One subsystem of EMBL GEMs Bacillus coahuilensis m4 4, a genome-scale metabolic model of Bacillus coahuilensis m4 4: 9 reactions and 7 genes.
The model file names no subsystems; reactions are grouped by the subsystem or pathway that their identifiers have in BiGG, VMH, KEGG or MetaCyc, so a group may be only a fragment of its pathway.

1. Alkaline phosphatase  Dihydroneopterin, EC 3.1.3.1
   2-Amino-4-hydroxy-6-(erythro-1,2,3-trihydroxypropyl)dihydropteridine triphosphate + 3 H2O -> Dihydroneopterin + 2 H+ + 3 Phosphate  (cytosol)
   Genes: WP_010175803.1

2. Dihydrofolate reductase
   7,8-Dihydrofolate + Nicotinamide adenine dinucleotide phosphate <-> Nicotinamide adenine dinucleotide phosphate - reduced + Folate  (cytosol)
   Genes: WP_010171979.1

3. Formimidoyltransferase cyclodeaminase reversible, EC 4.3.1.4
   2 H+ + 5forthf c -> 5,10-Methenyltetrahydrofolate + Ammonium  (cytosol)

4. Methenyltetrahydrofolate cyclohydrolase, EC 3.5.4.9
   H2O + 5,10-Methenyltetrahydrofolate <-> 10-Formyltetrahydrofolate + H+  (cytosol)
   Genes: WP_010175028.1

5. Glycolaldehyde dehydrogenase, EC 1.2.1.21
   Glycolaldehyde + H2O + Nicotinamide adenine dinucleotide -> Glycolate + 2 H+ + Nicotinamide adenine dinucleotide - reduced  (cytosol)
   Genes: WP_010171269.1 or WP_010175310.1

6. Formimidoyltransferase cyclodeaminase, EC 4.3.1.4
   L-Glutamate + 5forthf c <-> H+ + 5,6,7,8-Tetrahydrofolate + N-Formimidoyl-L-glutamate  (cytosol)

7. Formate-tetrahydrofolate ligase, EC 6.3.4.3
   ATP + Formate + 5,6,7,8-Tetrahydrofolate -> 10-Formyltetrahydrofolate + ADP + Phosphate  (cytosol)
   Genes: WP_010175028.1

8. 2-amino-4-hydroxy-6-hydroxymethyldihydropteridine diphosphokinase
   ATP + 2 Amino 4 hydroxy 6 hydroxymethyl 7 8 dihydropteridine -> AMP + H+ + 2 Amino 4 hydroxy 6 hydroxymethyl 7 8 dihydropteridine diphosphate  (cytosol)
   Genes: WP_010169504.1

9. Dihydropteroate synthase, EC 2.5.1.15
   4-Aminobenzoate + 2 Amino 4 hydroxy 6 hydroxymethyl 7 8 dihydropteridine diphosphate -> Dihydropteroate + Diphosphate  (cytosol)
   Genes: WP_010169506.1

Genes: WP_010175803.1, WP_010171979.1, WP_010169506.1, WP_010175028.1, WP_010171269.1, WP_010175310.1, WP_010169504.1

Subsystem: Folate Metabolism